One subsystem of EMBL GEMs Nocardia paucivorans NBRC 100373, a genome-scale metabolic model of Nocardia paucivorans NBRC 100373: 3 reactions and 5 genes.
The model file names no subsystems; reactions are grouped by the subsystem or pathway that their identifiers have in BiGG, VMH, KEGG or MetaCyc, so a group may be only a fragment of its pathway.

1. L-alanine dehydrogenase, EC 1.4.1.1
   L-Alanine + H2O + NAD+ -> H+ + NADH + Ammonium + Pyruvate  (cytosol)
   Genes: WP_040790017.1

2. Pyridoxal-5-phosphate synthase
   Glyceraldehyde 3-phosphate + L-Glutamine + Alpha-D-Ribose 5-phosphate -> L-Glutamate + H+ + 3 H2O + Phosphate + Pyridoxal 5'-phosphate  (cytosol)
   Genes: WP_051133187.1 and WP_083874425.1

3. Ornithine transacetylase, EC 2.3.1.35
   N2-Acetyl-L-ornithine + L-Glutamate <-> N-Acetyl-L-glutamate + Ornithine  (cytosol)
   Genes: WP_040788890.1 or WP_085995148.1

Genes: WP_040790017.1, WP_040788890.1, WP_085995148.1, WP_051133187.1, WP_083874425.1

Subsystem: Amino Acid Metabolism